Pathway: Tyrosine metabolism - Bordetella genomosp. 8
KEGG pathway bgv00350
Organism: Bordetella genomosp. 8 (Prokaryotes > Bacteria > Betaproteobacteria > Bordetella)
The steps and any description are KEGG's general ones. This genome's genes are matched to them by orthology.
Class: Metabolism > Amino acid metabolism

## Tyrosine degradation, tyrosine => homogentisate (module M00044, complete in this genome)
(1) L-Tyrosine <=> 3-(4-Hydroxyphenyl)pyruvate. L-Tyrosine + 2-Oxoglutarate <=> 3-(4-Hydroxyphenyl)pyruvate + L-Glutamate (R00734, EC 2.6.1.1, 2.6.1.57, 2.6.1.9). Catalysed by aspartate aminotransferase: CAL12_07185, CAL12_11275; histidinol-phosphate aminotransferase: CAL12_00835, CAL12_03680, CAL12_09245, CAL12_18935; aromatic-amino-acid transaminase: CAL12_17190.
(2) 3-(4-Hydroxyphenyl)pyruvate => Homogentisate. 3-(4-Hydroxyphenyl)pyruvate + Oxygen <=> Homogentisate + CO2 (R02521, EC 1.13.11.27). Catalysed by 4-hydroxyphenylpyruvate dioxygenase: CAL12_22525.
(3) Homogentisate => 4-Maleylacetoacetate. Homogentisate + Oxygen <=> 4-Maleylacetoacetate (R02519, EC 1.13.11.5). Catalysed by homogentisate 1,2-dioxygenase: CAL12_02765.
(4) 4-Maleylacetoacetate <=> 4-Fumarylacetoacetate (R03181, EC 5.2.1.2). Catalysed by maleylacetoacetate isomerase: CAL12_18605, CAL12_25210.
(5) 4-Fumarylacetoacetate => Acetoacetate + Fumarate. Acetoacetate + Fumarate <=> 4-Fumarylacetoacetate + H2O (R01364, EC 3.7.1.2). Catalysed by fumarylacetoacetase: CAL12_02760, CAL12_14865.

## Further reactions
3,4-Dihydroxy-L-phenylalanine => Dopamine. 3,4-Dihydroxy-L-phenylalanine <=> Dopamine + CO2 (R02080, EC 4.1.1.28). Catalysed by aromatic-L-amino-acid/L-tryptophan decarboxylase: CAL12_07525.
3,4-Dihydroxyphenylacetaldehyde => 3,4-Dihydroxyphenylacetate. 3,4-Dihydroxyphenylacetaldehyde + NAD+ + H2O <=> 3,4-Dihydroxyphenylacetate + NADH + H+ (R03300, EC 1.2.1.39). Catalysed by phenylacetaldehyde dehydrogenase: CAL12_19755.
L-Tyrosine => Tyramine. L-Tyrosine <=> Tyramine + CO2 (R00736, EC 4.1.1.28). Catalysed by aromatic-L-amino-acid/L-tryptophan decarboxylase: CAL12_07525.
4-Hydroxyphenylacetaldehyde <=> 4-Hydroxyphenylacetate. 4-Hydroxyphenylacetaldehyde + NAD+ + H2O <=> 4-Hydroxyphenylacetate + NADH + H+ (R02695, EC 1.2.1.39). Catalysed by phenylacetaldehyde dehydrogenase: CAL12_19755.
2,5-Dihydroxybenzoate => Maleylpyruvate. 2,5-Dihydroxybenzoate + Oxygen <=> Maleylpyruvate (R02656, EC 1.13.11.4). Catalysed by gentisate 1,2-dioxygenase: CAL12_20800, CAL12_25190.
3-Fumarylpyruvate => Pyruvate + Fumarate. 3-Fumarylpyruvate + H2O <=> Fumarate + Pyruvate (R01085, EC 3.7.1.20). Catalysed by fumarylpyruvate hydrolase: CAL12_09545, CAL12_25195.
2-Hydroxyhepta-2,4-dienedioate => 2,4-Dihydroxyhept-2-enedioate. 2-Hydroxyhepta-2,4-dienedioate + H2O <=> 2,4-Dihydroxyhept-2-enedioate (R06897, EC 4.2.1.-). Catalysed by 2-oxo-hept-3-ene-1,7-dioate hydratase: CAL12_03890.
2,4-Dihydroxyhept-2-enedioate => Succinate semialdehyde. Succinate semialdehyde + Pyruvate <=> 2,4-Dihydroxyhept-2-enedioate (R01647, EC 4.1.2.52). Catalysed by 4-hydroxy-2-oxoheptanedioate aldolase: CAL12_09990.
Succinate semialdehyde => Succinate. Succinate semialdehyde + NAD+ + H2O <=> Succinate + NADH + H+ (R00713, EC 1.2.1.16). Catalysed by succinate-semialdehyde dehydrogenase / glutarate-semialdehyde dehydrogenase: CAL12_02560, CAL12_04600, CAL12_07440, gabD (CAL12_12540), CAL12_14530, CAL12_21220, CAL12_27600.
Succinate semialdehyde => Succinate. Succinate semialdehyde + NADP+ + H2O <=> Succinate + NADPH + H+ (R00714, EC 1.2.1.16, 1.2.1.79). Catalysed by succinate-semialdehyde dehydrogenase / glutarate-semialdehyde dehydrogenase: CAL12_02560, CAL12_04600, CAL12_07440, gabD, CAL12_14530, CAL12_21220, CAL12_27600.
2-Oxohept-3-enedioate => 2,4-Dihydroxyhept-2-enedioate. 2-Oxohept-3-enedioate + H2O <=> 2,4-Dihydroxyhept-2-enedioate (R04132, EC 4.2.1.-). Catalysed by 2-oxo-hept-3-ene-1,7-dioate hydratase: CAL12_03890.
3,4-Dihydroxyphenylethyleneglycol <=> 3,4-Dihydroxymandelaldehyde. 3,4-Dihydroxyphenylethyleneglycol + NAD+ <=> 3,4-Dihydroxymandelaldehyde + NADH + H+ (R04880, EC 1.1.1.1). Catalysed by S-(hydroxymethyl)glutathione dehydrogenase / alcohol dehydrogenase: CAL12_00930; alcohol dehydrogenase, propanol-preferring: CAL12_14130, CAL12_21225.

## Modules complete in this genome
Tyrosine degradation, tyrosine => homogentisate (M00044)
